# beta-Lactam resistance - Thiohalobacter sp. COW1
KEGG pathway thic01501
Organism: Thiohalobacter sp. COW1 (Prokaryotes > Bacteria > other Gammaproteobacteria > Thiohalobacter)
The steps and any description are KEGG's general ones. This genome's genes are matched to them by orthology.
Only part of this genome's gene assignments is listed here.
Class: Human Diseases > Drug resistance: antimicrobial

The beta-lactam antibiotics are the most widely used group of antibiotics, which exert their effect by interfering with the structural crosslinking of peptidoglycans in bacterial cell walls. Over the past decades, a rapid increase in the number of beta-lactam-resistant clinical isolates is observed. Bacterial resistance to beta-lactam antibiotics can be achieved by any of the following strategies: producing inactivating enzymes called beta-lactamases, altering the beta-lactam targets of penicillin-binding proteins (PBPs), reducing transport of beta-lactams into the periplasmic space via changes in porins, and using the mechanisms for exclusion of beta-lactams by way of efflux pumps. Resistance may result from intrinsic properties of organisms, through gene mutations, and through plasmid- and transposon-specified genes.

Interactions and regulation (reference wiring, genes placed by orthology):
* beta-Lactam antibiotics inhibits mrcA, pbpA, ftsI and the complex of TspCOW1_00370 [acrB] group (TspCOW1_00370 [acrB], TspCOW1_09160 [acrB], TspCOW1_15000 [acrB], TspCOW1_17170 [acrB], TspCOW1_19890 [acrB], TspCOW1_25680 [acrB]) + TspCOW1_00360 [acrA] group (TspCOW1_00360 [acrA], TspCOW1_09170 [acrA], TspCOW1_15010 [acrA], TspCOW1_17180 [acrA], TspCOW1_19900 [acrA], TspCOW1_25690 [acrA], TspCOW1_29170 [acrA]) + rsaFb/TspCOW1_13860 [tolC]/TspCOW1_20700 [tolC].
* beta-Lactam antibiotics indirectly activates TspCOW1_23940 [ampG].
* TspCOW1_23940 [ampG] indirectly activates nagZ.

Genes:
* nagZ (TspCOW1_05180): beta-hexosaminidase [K01207; EC 3.2.1.52]
* TspCOW1_00360: RND transporter [K03585]
* TspCOW1_09170: MexH family multidrug efflux RND transporter periplasmic adaptor subunit [K03585]
* TspCOW1_15010: hemolysin D [K03585]
* TspCOW1_17180: MexH family multidrug efflux RND transporter periplasmic adaptor subunit [K03585]
* TspCOW1_19900: MexH family multidrug efflux RND transporter periplasmic adaptor subunit [K03585]
* TspCOW1_25690: MexH family multidrug efflux RND transporter periplasmic adaptor subunit [K03585]
* TspCOW1_29170: MexH family multidrug efflux RND transporter periplasmic adaptor subunit [K03585]
* ftsI (TspCOW1_31420): penicillin-binding protein 3 [K03587; EC 3.4.16.4]
* mrcA (TspCOW1_26460): penicillin-binding protein 1A [K05366; EC 2.4.99.28, 3.4.16.4]
* pbpA (TspCOW1_29430): penicillin-binding protein 2 [K05515; EC 3.4.16.4]
* TspCOW1_23940: MFS transporter [K08218]
* rsaFb (TspCOW1_00380): membrane protein [K12340]
* TspCOW1_13860: transporter [K12340]
* TspCOW1_20700: channel protein TolC [K12340]
* TspCOW1_00370: multidrug transporter AcrB [K18138]
* TspCOW1_09160: acriflavine resistance protein B [K18138]
* TspCOW1_15000: multidrug transporter AcrB [K18138]
* TspCOW1_17170: acriflavin resistance protein [K18138]
* TspCOW1_19890: acriflavine resistance protein B [K18138]
* TspCOW1_25680: multidrug transporter [K18138]
